2-deoxy-D-ribose 1-phosphate degradation in Neolamprologus brichardi

Class: Carbohydrate degradation. Proteins placed by automatic annotation (unreviewed entries).

Sub-pathway: D-glyceraldehyde 3-phosphate and acetaldehyde from 2-deoxy-alpha-D-ribose 1-phosphate
Step 2 of 2: deoxyribose-phosphate aldolase (EC 4.1.2.4). Genes: ENSNBRG00000022956.1 (A0A3Q4I7V0)
  2-deoxy-D-ribose 5-phosphate = D-glyceraldehyde 3-phosphate + acetaldehyde [RHEA:12821]
